Organism: Lactuca sativa
Source: MapMan bin assignment (PLAZA 5.0)

Genes assigned to this bin (4):
Lsat_1_v5_gn_1_120881, Lsat_1_v5_gn_3_43301, Lsat_1_v5_gn_4_125921, Lsat_1_v5_gn_4_49140

MapMan bin: RNA processing > pre-mRNA splicing > spliceosome-associated non-snRNP factor activities > splicing factor (SLU7)
Identifier: 16.2.6.9
Parent bin: RNA processing > pre-mRNA splicing > spliceosome-associated non-snRNP factor activities
